AGORA2 Clostridium dakarense FF1, a genome-scale metabolic model of Clostridium dakarense FF1: subsystems with one or two reactions

Aminobenzoate degradation
- 4-nitrophenyl phosphate(2-) + H2O => H+ + phosphate + 4-Hydroxynitrobenzene, p-Nitrophenol in the cytosol. 4-Nitrophenyl phosphate phosphohydrolase (EC 3.1.3.1, 3.1.3.2, 3.1.3.41), encoded by BN899_RS05950.

Tyrosine metabolism
- 5-Carboxy-2-oxohept-3-enedioate + H+ => 2-Hydroxyhepta-2-4-dienedioate + CO2 in the cytosol. 5 carboxy 2 oxohept 3 enedioate decarboxylation (EC 4.1.1.68), encoded by BN899_RS15600.
- 2-Oxoglutarate + L-tyrosine <=> 3-(4-hydroxyphenyl)pyruvate + L-glutamate in the cytosol. Tyrosine Transaminase (EC 2.6.1.1, 2.6.1.5, 2.6.1.57, 2.6.1.9), encoded by (BN899_RS04995 or BN899_RS11320 or BN899_RS03385 or BN899_RS18065 or BN899_RS05010) or BN899_RS11320.

Tryptophan metabolism
- 2 Acetyl-CoA <=> Acetoacetyl-CoA + CoA in the cytosol. Acetyl Coenzyme A C-Acetyltransferase (EC 2.3.1.9), encoded by (BN899_RS08795 or BN899_RS15050) or (BN899_RS08795 or BN899_RS15050).
- H2O + L-tryptophan => Indole + Ammonium + Pyruvate in the cytosol. Tryptophanase (L-tryptophan) irreversible, encoded by BN899_RS02010.

Glutathione metabolism
- L-cysteinylglycine + H2O => L-cysteine + Glycine in the cytosol. Alanyl Aminopeptidase (Cys-Gly) (EC 3.4.11.1, 3.4.11.2, 3.4.11.23, 3.4.13.-, 3.4.13.18), encoded by (BN899_RS07135 or BN899_RS17790) or BN899_RS01945 or BN899_RS08940 or BN899_RS14795 or BN899_RS00745.
- L-cysteinylglycine + L-glutamate => Reduced glutathione + H2O in the cytosol. Gamma-glutamyltransferase (EC 2.3.2.2), no gene assigned.

Sulfur metabolism
- 3 Oxidized ferredoxin + 3 H2O + Hydrogen sulfide <=> 3 Reduced ferredoxin + 2 H+ + Sulfite in the cytosol. Sulfite reductase (ferredoxin) (EC 1.8.7.1), encoded by BN899_RS10660.
- H+ + NADPH + Oxidized thioredoxin <=> NADP+ + Reduced thioredoxin in the cytosol. Thioredoxin reductase (EC 1.8.1.9), encoded by BN899_RS10355 or BN899_RS11245 or BN899_RS07385.

tRNA Charging
- L-Glutamyl-tRNA(Glu) + H+ + NADPH => L-Glutamate 1-semialdehyde + NADP+ + tRNA (Glu) in the cytosol. glutamyl-tRNA reductase (EC 1.2.1.70), encoded by BN899_RS17985.
- ATP + L-glutamate + tRNA (Glu) => AMP + L-Glutamyl-tRNA(Glu) + Diphosphate in the cytosol. Glutamyl-tRNA synthetase (EC 6.1.1.17), encoded by BN899_RS17580.

Tetrahydrobiopterin metabolism
- GTP + H2O => 7,8-dihydroneopterin 3-triphosphate(4-) + Formate + H+ in the cytosol. GTP Cyclohydrolase I (EC 3.5.4.16), encoded by BN899_RS10565.

Miscellaneous
- CO2 + H2O <=> H+ + Bicarbonate in the cytosol. Carboxylic Acid Dissociation (EC 4.2.1.1), encoded by BN899_RS08980.

Unassigned
- H+ + Oxaloacetate => CO2 + Pyruvate in the cytosol. Oxaloacetate Decarboxylase (EC 1.1.1.38, 1.1.1.40, 4.1.1.-, 4.1.1.3), encoded by (BN899_RS10010 or BN899_RS09025) or (BN899_RS09995 or BN899_RS09010 or BN899_RS06105).
- ATP + D-glycerate => 3-Phospho-D-glycerate + ADP + H+ in the cytosol. ATP:(R)-Glycerate 3-Phosphotransferase Ec:2.7.1.31, encoded by BN899_RS13145 or BN899_RS06685.

Oxidative phosphorylation
- H2O + Diphosphate => H+ + 2 phosphate in the cytosol. Inorganic Diphosphatase (EC 3.6.1.1), encoded by BN899_RS07005 or BN899_RS15225.

Plant polysaccharide degradation
- H2O + Raffinose => D-Fructose + Melibiose in the cytosol. raffinose hydrolyzing enzyme (EC 3.2.1.26), encoded by BN899_RS01290.

Lipoate metabolism
- ATP + Lipoate <=> lipoyl-AMP(1-) + Diphosphate in the cytosol. RE1944 (EC 2.3.1.65), encoded by BN899_RS14660.

Selenoamino acid metabolism
- ATP + H2O + Selenide => AMP + phosphate + Selenophosphate in the cytosol. Selenophosphate Synthase (EC 2.7.9.3), encoded by BN899_RS11875.

ROS detoxification
- 2 H+ + 2 superoxide => Hydrogen peroxide + O2 in the cytosol. Superoxide Dismutase (EC 1.15.1.1), encoded by (BN899_RS00355 or BN899_RS10425) or BN899_RS06530.
- Hydrogen peroxide + Reduced thioredoxin => 2 H2O + Oxidized thioredoxin in the cytosol. hydrogen peroxide reductase (thioredoxin) (EC 1.11.1.7), encoded by BN899_RS01970 or BN899_RS07400 or BN899_RS05450 or BN899_RS18390 or BN899_RS11240 or BN899_RS18310 or BN899_RS10360.

Nucleotide sugar metabolism
- dTDP-glucose(2-) => dTDP-4-dehydro-6-deoxy-alpha-D-glucose(2-) + H2O in the cytosol. DTDPglucose 4, 6-Dehydratase (EC 4.2.1.46), encoded by BN899_RS05690.